Carbon fixation pathways in prokaryotes - Pyramidobacter sp. YE332
KEGG pathway pyy00720
Organism: Pyramidobacter sp. YE332 (Prokaryotes > Bacteria > Synergistota > Pyramidobacter)
Projected from a reference pathway through KEGG orthologs, so not all of it need apply to this organism.
Class: Metabolism > Energy metabolism

Carbon fixation is an important pathway for autotrophs living in various environments. Plants and cyanobacteria fix CO2 as organic compounds using solar energy mainly by the reductive pentose phosphate cycle (also called Calvin cycle, Calvin-Benson cycle, or Calvin-Benson-Bassham cycle). There are, at least, five additional carbon fixation pathways known to exist in autotrophic bacteria and archaea, which differ in reducing compounds, energy source, and oxygen sensitivity of enzymes. (i) The reductive citric acid cycle (Arnon-Buchanan cycle) is found in microaerophiles and anaerobes, such as green sulfur bacteria. In one complete turn of this cycle, four molecules of CO2 are fixed by the enzymes that are sensitive to oxygen, resulting in the production of one molecule of oxaloacetate, which is itself an intermediate of the cycle. (ii) The reductive acetyl-CoA pathway (Wood-Ljungdahl pathway) is found in strictly anaerobic bacteria and archaea (Proteobacteria, Planctomycetes, Spirochaetes, and Euryarchaeota), some of which are methane-forming. A bifunctional enzyme, carbon monoxide dehydrogenase/acetyl-CoA synthase, catalyzes the reactions from CO2 to CO and from CO2 to a methyl group, and then to generate acetyl-CoA. (iii) The 3-hydroxypropionate bicycle is found in some green non-sulphur bacteria of the family Chloroflexaceae. In one complete turn of this bicycle, three molecules of bicarbonate are converted into one molecule of pyruvate. In addition, this bicycle provides the secondary benefit of useful intermediates for biosynthesis: acetyl-CoA, glyoxylate, and succinyl-CoA. (iv) The hydroxypropionate-hydroxybutyrate cycle is found in aerobic Crenarchaeota, Acidianus, Metallosphaera, and Sulfolobales. Some of the intermediates and the carboxylation reactions are the same as in the 3-hydroxypropionate bicycle. One complete turn of this cycle generates two molecules of acetyl-CoA, one of which is reutilized in the the cycle and the other is removed for cell material biosynthesis. (v) The dicarboxylate-hydroxybutyrate cycle was named after its intermediates: succinate (a kind of dicarboxylate) and hydroxybutyrate. This cycle has been found only in Ignicoccus hospitals, a strictly anaerobic hyperthermophilic archaea. Recent genome study suggests that this cycle may exist in Desulfurococcales (to which Ignicoccus belongs) and Thermoproteales (a taxon close to the origin of archaea). The first half of the cycle, from acetyl-CoA to succinate-CoA, corresponds to the reductive citric acid cycle and the latter half of the cycle, from succinate-CoA to two molecules of acetyl-CoA, corresponds to the hydroxypropionate-hydroxybutyrate cycle.

Reactions:
- (S)-Methylmalonyl-CoA => (R)-Methylmalonyl-CoA. (R)-Methylmalonyl-CoA <=> (S)-Methylmalonyl-CoA (R02765, EC 5.1.99.1). Catalysed by methylmalonyl-CoA/ethylmalonyl-CoA epimerase: mce (RAH42_07940).
- (R)-Methylmalonyl-CoA <=> Succinyl-CoA (R00833, EC 5.4.99.2). Catalysed by methylmalonyl-CoA mutase: scpA (RAH42_01780), RAH42_01785.
- Succinate <=> Fumarate. Quinone + Succinate <=> Hydroquinone + Fumarate (R02164, EC 1.3.5.1). Catalysed by succinate dehydrogenase flavoprotein subunit: RAH42_04490; succinate dehydrogenase iron-sulfur subunit: RAH42_04485.
- Fumarate <=> (S)-Malate. (S)-Malate <=> Fumarate + H2O (R01082, EC 4.2.1.2). Catalysed by fumarate hydratase, class II: fumC (RAH42_09955).
- Acetoacetyl-CoA => Acetyl-CoA. 2 Acetyl-CoA <=> CoA + Acetoacetyl-CoA (R00238, EC 2.3.1.9). Catalysed by acetyl-CoA C-acetyltransferase: RAH42_12325.
- Acetyl-CoA => Pyruvate. 2 Reduced ferredoxin + Acetyl-CoA + CO2 + 2 H+ <=> 2 Oxidized ferredoxin + Pyruvate + CoA (R01196, EC 1.2.7.1, 1.2.7.11). Catalysed by 2-oxoglutarate/2-oxoacid ferredoxin oxidoreductase subunit alpha: vorB (RAH42_05645), RAH42_08075; 2-oxoglutarate/2-oxoacid ferredoxin oxidoreductase subunit beta: RAH42_05640, RAH42_08070; pyruvate-ferredoxin/flavodoxin oxidoreductase: nifJ (RAH42_05670), nifJ (RAH42_08750).
- Acetyl-CoA => Pyruvate. Pyruvate + CoA + Oxidized flavodoxin <=> Acetyl-CoA + CO2 + Reduced flavodoxin (R10866, EC 1.2.8.1). Catalysed by pyruvate-ferredoxin/flavodoxin oxidoreductase: nifJ.
- Pyruvate => Phosphoenolpyruvate. ATP + Pyruvate + H2O <=> AMP + Phosphoenolpyruvate + Orthophosphate (R00199, EC 2.7.9.2). Catalysed by pyruvate, water dikinase: ppsA (RAH42_05790).
- Pyruvate => Oxaloacetate. ATP + Pyruvate + HCO3- <=> ADP + Orthophosphate + Oxaloacetate (R00344, EC 6.4.1.1). Catalysed by pyruvate carboxylase subunit B: RAH42_07655.
- Succinyl-CoA => 2-Oxoglutarate. 2 Reduced ferredoxin + Succinyl-CoA + CO2 + 2 H+ <=> 2 Oxidized ferredoxin + 2-Oxoglutarate + CoA (R01197, EC 1.2.7.11, 1.2.7.3). Catalysed by 2-oxoglutarate/2-oxoacid ferredoxin oxidoreductase subunit alpha: vorB, RAH42_08075; 2-oxoglutarate/2-oxoacid ferredoxin oxidoreductase subunit beta: RAH42_05640, RAH42_08070; 2-oxoglutarate ferredoxin oxidoreductase subunit delta: RAH42_05650, RAH42_08080; 2-oxoglutarate ferredoxin oxidoreductase subunit gamma: RAH42_05630, RAH42_08065.
- Isocitrate => cis-Aconitate. Isocitrate <=> cis-Aconitate + H2O (R01900, EC 4.2.1.3). Catalysed by aconitate hydratase: RAH42_12470.
- cis-Aconitate => Citrate. Citrate <=> cis-Aconitate + H2O (R01325, EC 4.2.1.3). Catalysed by aconitate hydratase: RAH42_12470.
- Formate + Tetrahydrofolate => 10-Formyltetrahydrofolate. Tetrahydrofolate + Formate + ATP <=> ADP + Orthophosphate + 10-Formyltetrahydrofolate (R00943, EC 6.3.4.3). Catalysed by formate--tetrahydrofolate ligase: RAH42_02495.
- 10-Formyltetrahydrofolate => 5,10-Methenyltetrahydrofolate. 5,10-Methenyltetrahydrofolate + H2O <=> 10-Formyltetrahydrofolate + H+ (R01655, EC 3.5.4.9). Catalysed by methylenetetrahydrofolate dehydrogenase (NADP+) / methenyltetrahydrofolate cyclohydrolase: RAH42_02485; methenyltetrahydrofolate cyclohydrolase: RAH42_00070, RAH42_02490, RAH42_12835, RAH42_12975.
- 5,10-Methenyltetrahydrofolate => 5,10-Methylenetetrahydrofolate. 5,10-Methylenetetrahydrofolate + NADP+ <=> 5,10-Methenyltetrahydrofolate + NADPH (R01220, EC 1.5.1.5). Catalysed by methylenetetrahydrofolate dehydrogenase (NADP+) / methenyltetrahydrofolate cyclohydrolase: RAH42_02485.
- 5,10-Methylenetetrahydrofolate => 5-Methyltetrahydrofolate. 5-Methyltetrahydrofolate + NAD+ <=> 5,10-Methylenetetrahydrofolate + NADH + H+ (R07168, EC 1.5.1.54). Catalysed by methylenetetrahydrofolate reductase (NADH): metF (RAH42_09220).
- Acetyl phosphate <=> Acetate. ATP + Acetate <=> ADP + Acetyl phosphate (R00315, EC 2.7.2.1). Catalysed by acetate kinase: RAH42_08205.
